DUMP biosynthesis in Candidatus Venteria ishoeyi

Class: Pyrimidine metabolism. Proteins placed by automatic annotation (unreviewed entries).

Sub-pathway: dUMP from dCTP (dUTP route)
Step 1 of 2: dCTP deaminase (EC 3.5.4.13). Genes: dcd (MBHS_04330, A0A1H6FED3)
  dCTP + H2O + H(+) = dUTP + NH4(+) [RHEA:22680]
